Clusters of the STRING functional association network
Organism: Pseudoalteromonas lipolytica
Each line gives the genes, then the name.

KPM82528.1, KPM82530.1, KPM82533.1, KPM82535.1, KPM82536.1, KPM82537.1, KPM82538.1, KPM82541.1, KPM82542.1, KPM82543.1, KPM82545.1, KPM82546.1, KPM82547.1, KPM82569.1, KPM82548.1 -> Protein transmembrane transport
KPM82536.1, KPM82538.1, KPM82541.1, KPM82542.1, KPM82543.1, KPM82545.1, KPM82546.1, KPM82547.1, KPM82569.1, KPM82548.1 -> Protein transmembrane transport
KPM82536.1, KPM82538.1, KPM82541.1, KPM82542.1, KPM82547.1 -> Protein transmembrane transport
KPM82528.1, KPM82530.1, KPM82533.1, KPM82535.1, KPM82537.1 -> Mixed, incl. Phage tail baseplate hub (GPD), and Defense response
KPM82566.1, KPM82522.1, KPM82523.1, KPM82524.1, KPM82567.1, KPM82525.1, KPM82526.1, KPM82568.1 -> Protein of unknown function DUF6795, and Transmembrane helix
gpmI, alaS, KPM84289.1, KPM83674.1, KPM82939.1, KPM83144.1, KPM82585.1, KPM82589.1, KPM81285.1, KPM81342.1, KPM76896.1 -> Mixed, incl. WD repeat, and DHHA1 domain
KPM82510.1, KPM82511.1, KPM82512.1, KPM82513.1, KPM82514.1, KPM82515.1 -> Mixed, incl. DNA/RNA non-specific endonuclease, and Immunity protein YezG-like
KPM84449.1, rlmF, KPM84451.1, KPM84452.1, KPM84453.1, KPM84454.1, KPM84455.1 -> Mixed, incl. Protein of unknown function (DUF642), and rRNA (adenine-N6-)-methyltransferase activity
alaS, KPM83674.1, KPM83144.1, KPM82585.1, KPM81342.1 -> Mixed, incl. WD repeat, and DHHA1 domain
KPM83849.1, KPM83850.1, KPM83851.1, KPM83852.1, KPM83853.1, KPM83854.1 -> Mixed, incl. Armadillo-type fold, and FAD binding domain
KPM83483.1, KPM83484.1, KPM82959.1, KPM83159.1, KPM82960.1, KPM82648.1, KPM82740.1, KPM82649.1, KPM82650.1, KPM82651.1, KPM81245.1, KPM81246.1, KPM81247.1, KPM81366.1 -> Mixed, incl. Helix-turn-helix XRE-family like proteins, and AsmA-like C-terminal region
KPM83483.1, KPM83484.1, KPM82959.1, KPM83159.1, KPM82960.1, KPM81247.1 -> Helix-turn-helix XRE-family like proteins, and Cytochrome complex assembly
KPM82648.1, KPM82740.1, KPM82649.1, KPM82650.1, KPM82651.1 -> Mixed, incl. Bacterial secretion system
KPM83878.1, KPM83879.1, KPM83880.1, KPM83186.1, KPM83187.1 -> Mixed, incl. TraB/PrgY/GumN family, and HNH nuclease
KPM82507.1, KPM82562.1, KPM82508.1, KPM82563.1, KPM82509.1 -> Mixed, incl. Immunity protein 49
KPM83521.1, KPM83522.1, KPM83523.1, KPM83524.1, KPM83525.1, KPM83526.1, KPM83527.1 -> Uncharacterized
KPM82655.1, KPM82656.1, KPM82657.1, KPM82658.1, KPM82659.1, KPM82660.1 -> Uncharacterized
KPM85272.1, KPM85273.1, KPM85274.1, KPM85275.1, KPM85276.1, KPM85277.1, KPM85278.1, KPM85279.1, KPM85170.1, KPM84474.1, KPM83124.1, KPM81269.1, KPM78519.1 -> Mixed, incl. Type 1 protein exporter, and Legionellosis
KPM85274.1, KPM85275.1, KPM85276.1, KPM85277.1, KPM85278.1 -> Mixed, incl. Amidine-lyase activity, and Beta-lactamase
KPM85279.1, KPM85170.1, KPM83124.1, KPM81269.1, KPM78519.1 -> Type 1 protein exporter, and ATPase, AAA-type, conserved site
coaE, dnaG, mutS, recA, KPM85588.1, KPM85409.1, sfsA, KPM85546.1, topA, KPM84791.1, dnaQ, rnhA, KPM84869.1, KPM84908.1, KPM84347.1, KPM84367.1, mutL, topB, dinB, KPM83723.1, mutM, KPM83874.1, uvrA, priA, KPM83920.1, KPM83509.1, KPM83549.1, KPM83550.1, KPM83551.1, ruvC, ruvA, ruvB, recC, recB, recD, KPM83573.1, dnaE, KPM82892.1, KPM82926.1, sbcD, KPM83007.1, uvrC, KPM82770.1, KPM82775.1, dinG, uvrB, nth, KPM82845.1, KPM82575.1, KPM82576.1, rep, polA, KPM82380.1, KPM82393.1, ung, KPM78496.1, KPM77782.1, KPM74579.1 -> Catalytic activity, acting on DNA, and DNA replication
coaE, dnaG, mutS, recA, KPM85588.1, KPM85409.1, sfsA, KPM85546.1, topA, KPM84791.1, dnaQ, rnhA, KPM84869.1, KPM84908.1, KPM84347.1, KPM84367.1, mutL, topB, dinB, KPM83723.1, mutM, KPM83874.1, uvrA, priA, KPM83920.1, KPM83509.1, recC, recB, recD, KPM83573.1, dnaE, KPM82892.1, KPM82926.1, sbcD, KPM83007.1, uvrC, KPM82770.1, KPM82775.1, dinG, uvrB, nth, KPM82845.1, KPM82575.1, KPM82576.1, rep, polA, KPM82380.1, KPM82393.1, ung, KPM78496.1, KPM77782.1, KPM74579.1 -> Catalytic activity, acting on DNA, and DNA replication
dnaG, mutS, recA, KPM85588.1, KPM85409.1, topA, KPM84791.1, dnaQ, rnhA, KPM84869.1, KPM84908.1, KPM84347.1, KPM84367.1, mutL, topB, dinB, KPM83723.1, KPM83874.1, uvrA, priA, KPM83920.1, recC, recB, recD, KPM83573.1, dnaE, KPM82892.1, KPM82926.1, sbcD, KPM83007.1, uvrC, KPM82770.1, KPM82775.1, dinG, uvrB, KPM82845.1, KPM82575.1, KPM82576.1, rep, polA, KPM82380.1, KPM82393.1, KPM78496.1, KPM77782.1, KPM74579.1 -> DNA replication, and ATP-dependent activity, acting on DNA
mutS, recA, topA, KPM84347.1, KPM84367.1, mutL, topB, dinB, uvrA, KPM83920.1, recC, recB, recD, KPM83573.1, KPM82892.1, KPM82926.1, sbcD, KPM83007.1, uvrC, KPM82770.1, KPM82775.1, dinG, uvrB, rep, polA, KPM82393.1, KPM74579.1 -> ATP-dependent activity, acting on DNA, and Nucleotide excision repair
mutS, recA, topA, KPM84347.1, KPM84367.1, mutL, topB, dinB, KPM83920.1, KPM82892.1, KPM82926.1, sbcD, KPM83007.1, KPM82770.1, KPM82775.1, dinG, polA, KPM82393.1, KPM74579.1 -> Mixed, incl. ATP-dependent activity, acting on DNA, and DNA/RNA polymerase superfamily
mutS, recA, topA, KPM84347.1, mutL, topB, KPM82926.1, sbcD, KPM83007.1, polA, KPM82393.1 -> Mixed, incl. DNA damage sensor activity, and 5-3 exonuclease
recA, topA, KPM82926.1, sbcD, polA, KPM82393.1 -> Mixed, incl. DNA repair complex, and HRDC domain
dnaG, KPM85588.1, KPM85409.1, KPM84791.1, dnaQ, KPM84908.1, KPM83723.1, KPM83874.1, priA, dnaE, KPM82845.1, KPM82575.1, KPM82576.1, KPM82380.1, KPM78496.1, KPM77782.1 -> DNA-directed DNA polymerase activity, and Primosome
KPM85588.1, KPM85409.1, KPM84791.1, dnaQ, KPM84908.1, KPM83723.1, dnaE, KPM82845.1, KPM78496.1, KPM77782.1 -> DNA-directed DNA polymerase activity
KPM84791.1, KPM84908.1, KPM83723.1, dnaE, KPM77782.1 -> DNA polymerase III complex
sfsA, KPM85546.1, KPM83509.1, nth, ung -> HhH-GPD domain, and Uracil-DNA glycosylase-like
KPM83549.1, KPM83550.1, KPM83551.1, ruvC, ruvA, ruvB -> Mixed, incl. Four-way junction helicase activity, and Holliday junction resolvase complex
yacG, gyrA, KPM82890.1, KPM82891.1, KPM77777.1, glyS, glyQ, gyrB, recF, dnaA, trmE, gidA, gidB, KPM77795.1, KPM77796.1 -> Mixed, incl. glycyl-tRNA aminoacylation, and ParB/Sulfiredoxin superfamily
KPM77777.1, glyS, glyQ, recF, dnaA -> glycyl-tRNA aminoacylation, and DNA replication origin binding
trmE, gidA, gidB, KPM77795.1, KPM77796.1 -> Mixed, incl. rRNA (guanine-N7)-methylation, and ParB/Sulfiredoxin superfamily
KPM85485.1, KPM85486.1, KPM85523.1, recX, csrA -> Mixed, incl. Regulation of response to stress, and Positive regulation of translation
rlmM, KPM84880.1, KPM84881.1, KPM84882.1, KPM84884.1, KPM84885.1, KPM84886.1, KPM84887.1, prmC, prfA, lolB, pth, ychF -> Mostly uncharacterized, incl. Methyltransferase HemK-like, and FtsJ-like methyltransferase
KPM84886.1, KPM84887.1, prmC, prfA, lolB -> Mixed, incl. Methyltransferase HemK-like, and Peptide chain release factor
rlmM, KPM84880.1, KPM84881.1, KPM84882.1, KPM84884.1, KPM84885.1 -> Mixed, incl. FtsJ-like methyltransferase, and Peptidyl-lysine acetylation
